Pyruvate metabolism in Sphaerochaeta pleomorpha str Grapes
Subsystem of EMBL GEMs Sphaerochaeta pleomorpha str Grapes, a genome-scale metabolic model of Sphaerochaeta pleomorpha str Grapes. It holds 13 reactions and 17 genes.
The model file names no subsystems; reactions are grouped by the subsystem or pathway that their identifiers have in BiGG, VMH, KEGG or MetaCyc, so a group may be only a fragment of its pathway.

reaction | equation | compartment | EC | gene rule | PMID
ACKr: Acetate kinase | Acetate + ATP <-> Acetyl phosphate + ADP | cytosol | 2.7.2.15 | WP_014268820.1 | -
PTAr: Phosphotransacetylase | Acetyl-CoA + Phosphate <-> Acetyl phosphate + Coenzyme A | cytosol | 2.3.1.8 | WP_014271555.1 | -
LacR: Lactate racemase | L-Lactate <-> D-Lactate | cytosol | 5.1.2.1 | WP_014271683.1 | -
LDH_D: D-lactate dehydrogenase | D-Lactate + Nicotinamide adenine dinucleotide <-> H+ + Nicotinamide adenine dinucleotide - reduced + Pyruvate | cytosol | 1.1.1.28 | WP_014269879.1 or WP_014270912.1 | -
PFL: Pyruvate formate lyase | Coenzyme A + Pyruvate -> Acetyl-CoA + Formate | cytosol | 2.3.1.54 | WP_014269511.1 or (WP_014269511.1 and WP_014269512.1) | -
ACALD: Acetaldehyde dehydrogenase (acetylating) | Acetaldehyde + Coenzyme A + Nicotinamide adenine dinucleotide <-> Acetyl-CoA + H+ + Nicotinamide adenine dinucleotide - reduced | cytosol | 1.2.1.10 | WP_014269700.1 or (WP_014269417.1 and WP_014270243.1) | -
ADHEr: Acetaldehyde dehydrogenase | Acetyl-CoA + 2 H+ + 2 Nicotinamide adenine dinucleotide - reduced -> Coenzyme A + Ethanol + 2 Nicotinamide adenine dinucleotide | cytosol | - | WP_014269700.1 | -
ALCD2x: Alcohol dehydrogenase (ethanol) | Ethanol + Nicotinamide adenine dinucleotide <-> Acetaldehyde + H+ + Nicotinamide adenine dinucleotide - reduced | cytosol | 1.1.1.71 | WP_014269700.1 or WP_014270213.1 or WP_014271125.1 | -
ALCD2ir: Alcohol dehydrogenase  reverse rxn  acetaldehyde   ethanol | Acetaldehyde + H+ + Nicotinamide adenine dinucleotide - reduced -> Ethanol + Nicotinamide adenine dinucleotide | cytosol | 1.1.1.71 | WP_014269700.1 or WP_014271125.1 | -
PFOR: Pyruvate flavodoxin oxidoreductase | Coenzyme A + H+ + Pyruvate + Flavodoxin (oxidized) - obsolete -> Acetyl-CoA + CO2 + Flavodoxin (reduced) - obsolete | cytosol | 1.2.7.-, 1.2.7.1 | WP_014269873.1 and WP_014270564.1 | -
POR5: Pyruvate synthase | Coenzyme A + 2 Flavodoxin semi oxidized + Pyruvate -> Acetyl-CoA + CO2 + 2 Flavodoxin reduced + H+ | cytosol | - | WP_014270494.1 | -
LALDO: D-Lactaldehyde NAD+ oxidoreductase (glutathione-formylating) | Reduced glutathione + D-Lactaldehyde + Nicotinamide adenine dinucleotide <-> H+ + (R)-S-Lactoylglutathione + Nicotinamide adenine dinucleotide - reduced | cytosol | - | - | -
OAADC: Oxaloacetate decarboxylase | H+ + Oxaloacetate -> CO2 + Pyruvate | cytosol | 4.1.1.3 | WP_014270054.1 or WP_014270598.1 | -

Genes: WP_014269700.1, WP_014269417.1, WP_014270243.1, WP_014268820.1, WP_014271125.1, WP_014270213.1, WP_014271683.1, WP_014269879.1, WP_014270912.1, WP_014270054.1, WP_014270598.1, WP_014269511.1, WP_014269512.1, WP_014269873.1, WP_014270564.1, WP_014270494.1, WP_014271555.1